Organism: Oryza brachyantha
Source: MapMan bin assignment (PLAZA 5.0)

Genes assigned to this bin (1):
- LOC102715547 (GPI ethanolamine phosphate transferase 1)

MapMan bin: Protein modification > lipidation > glycophosphatidylinositol (GPI) anchor addition > GPI pre-assembly > phosphoethanolamine transferase-I (PIG-N)
Identifier: 18.3.4.1.6
Parent bin: Protein modification > lipidation > glycophosphatidylinositol (GPI) anchor addition > GPI pre-assembly
